Pathway: Quorum sensing - Pseudoalteromonas arctica
KEGG pathway part02024
Organism: Pseudoalteromonas arctica (Prokaryotes > Bacteria > other Gammaproteobacteria > Pseudoalteromonas)
The steps and any description are KEGG's general ones. This genome's genes are matched to them by orthology.
Class: Cellular Processes > Cellular community - prokaryotes

Quorum sensing (QS) is a regulatory system that allows bacteria to share information about cell density and adjust gene expression accordingly. All QS bacteria produce and release chemical signal molecules called autoinducers (AIs) that increase in concentration as a function of cell density. The most commonly studied AIs belong to one of the following three categories: acylated homoserine lactones, also referred to as AI-1, used by Gram-negative bacteria; peptide signals, used by Gram-positive bacteria; and AI-2, used by both Gram-negative and Gram-positive bacteria. QS can be divided into at least 4 steps: production of AIs by the bacterial cell; release of AIs, either actively or passively, into the surrounding environment; recognition of AIs by specific receptors; and leading to changes in gene regulation once they exceed a threshold concentration. The processes controlled by QS include virulence, competence, conjugation, antibiotic production, motility, sporulation, and biofilm formation.

[Interactions and regulation (reference wiring, genes placed by orthology)]
* glrK activates glrR by phosphorylation.
* PARC_a1610 [crp]/PARC_a0175 [crp] induces expression of zur.

[Genes]
* PARC_a2755: hypothetical protein [K10911]
* hfq (PARC_a3639): host factor-I protein [K03666]
* trpE (PARC_a2370): anthranilate synthase component I [K01657; EC 4.1.3.27]
* pabA (PARC_a0260): para-aminobenzoate synthetase component II [K01658; EC 4.1.3.27]
* trpG (PARC_a2371): anthranilate synthase component II [K01658; EC 4.1.3.27]
* aroF (PARC_b0824): 3-deoxy-7-phosphoheptulonate synthase [K01626; EC 2.5.1.54]
* glrK (PARC_a0884): two-component system, NtrC family, sensor histidine kinase GlrK [K07711; EC 2.7.13.3]
* glrR (PARC_a0886): two-component system, NtrC family, response regulator GlrR [K07715]
* PARC_a3625: putative spermidine/putrescine transport system substrate-binding protein [K02055]
* PARC_a1049: hypothetical protein [K20276]
* PARC_a0544: hypothetical protein [K20276]
* fadD (PARC_b0762): long-chain acyl-CoA synthetase [K01897; EC 6.2.1.3]
* PARC_b0077: hypothetical protein [K01897; EC 6.2.1.3]
* PARC_a1610: hypothetical protein [K10914]
* PARC_a0175: hypothetical protein [K10914]
* zur (PARC_a0653): Fur family transcriptional regulator, zinc uptake regulator [K09823]
* ribA (PARC_a3314): GTP cyclohydrolase II [K01497; EC 3.5.4.25]
* ribD (PARC_a3154): diaminohydroxyphosphoribosylaminopyrimidine deaminase / 5-amino-6-(5-phosphoribosylamino)uracil reductase [K11752; EC 3.5.4.26, 1.1.1.193]
* oprM (PARC_b0492): outer membrane protein [K18139]
* PARC_a3277: hypothetical protein [K18139]
* yidC (PARC_a3953): YidC/Oxa1 family membrane protein insertase [K03217]
* PARC_a3481: serine protease [K14645; EC 3.4.21.-]
* secE (PARC_a0284): preprotein translocase subunit SecE [K03073]
* secG (PARC_a1178): preprotein translocase subunit SecG [K03075]
* secY (PARC_a3705): preprotein translocase subunit SecY [K03076]
* yajC (PARC_a3580): preprotein translocase subunit YajC [K03210]
* secA (PARC_a0393): preprotein translocase subunit SecA [K03070; EC 7.4.2.8]
* ftsY (PARC_a3541): fused signal recognition particle receptor [K03110]
* secB (PARC_a3528): preprotein translocase subunit SecB [K03071]
* ffh (PARC_a2829): signal recognition particle subunit SRP54 [K03106; EC 3.6.5.4]
